Phosphatidylglycerol biosynthesis in Caballeronia terrestris

Class: Phospholipid metabolism. Proteins placed by automatic annotation (unreviewed entries).

Sub-pathway: phosphatidylglycerol from CDP-diacylglycerol
Step 2 of 2: phosphatidylglycerophosphatase (EC 3.1.3.27). Genes: AWB67_00575 (A0A158FFN9)
  a 1,2-diacyl-sn-glycero-3-phospho-(1'-sn-glycero-3'-phosphate) + H2O = a 1,2-diacyl-sn-glycero-3-phospho-(1'-sn-glycerol) + phosphate [RHEA:33751]
